Organism: Arabis alpina
Source: PlantRegMap
Method: promoter motif matches that lie in conserved elements or pass the FunTFBS conservation filter

Targets with a functional binding site (FunTFBS) (40):
AALP_AA2G133200, AALP_AA8G040900, AALP_AA4G132000, AALP_AA4G129600, AALP_AA7G180800, AALP_AA2G155700, AALP_AA2G161500, AALP_AA8G043600, AALP_AA3G207100, AALP_AAs75044U000100, AALP_AA6G051600, AALP_AA2G113900, AALP_AA1G144800, AALP_AA5G054200, AALP_AA1G160100, AALP_AA7G247400, AALP_AA2G099700, AALP_AA8G035700, AALP_AA4G126500, AALP_AA4G066400, AALP_AA1G113000, AALP_AA6G191700, AALP_AA5G259800, AALP_AA2G159200, AALP_AA8G043500,
AALP_AA8G002800, AALP_AA3G264800, AALP_AA1G256600, AALP_AA8G276600, AALP_AA8G377900, AALP_AA4G066500, AALP_AA1G089200, AALP_AA1G028200, AALP_AA7G235500, AALP_AA1G234400, AALP_AA4G020600, AALP_AA3G348700, AALP_AA6G216800, AALP_AA6G332200, AALP_AA3G223300

Targets with a motif in a conserved element (136):
AALP_AA1G004900, AALP_AA1G011800, AALP_AA1G018100, AALP_AA1G028500, AALP_AA1G064700, AALP_AA1G069100, AALP_AA1G082700, AALP_AA1G085800, AALP_AA1G086200, AALP_AA1G091600, AALP_AA1G117600, AALP_AA1G117700, AALP_AA1G144900, AALP_AA1G185900, AALP_AA1G205700, AALP_AA1G208100, AALP_AA1G214400, AALP_AA1G220300, AALP_AA1G236800, AALP_AA1G256000, AALP_AA1G256400, AALP_AA1G260800, AALP_AA1G263300, AALP_AA1G294000, AALP_AA1G303400,
AALP_AA2G121800, AALP_AA2G141000, AALP_AA2G170100, AALP_AA2G189700, AALP_AA2G212000, AALP_AA2G216400, AALP_AA2G218200, AALP_AA3G006900, AALP_AA3G034000, AALP_AA3G034100, AALP_AA3G060700, AALP_AA3G068100, AALP_AA3G075800, AALP_AA3G089900, AALP_AA3G090600, AALP_AA3G102000, AALP_AA3G111600, AALP_AA3G119700, AALP_AA3G154700, AALP_AA3G212400, AALP_AA3G259700, AALP_AA3G281400, AALP_AA3G287100, AALP_AA3G306500, AALP_AA4G004900,
AALP_AA4G024700, AALP_AA4G128700, AALP_AA4G143800, AALP_AA4G163700, AALP_AA4G188100, AALP_AA4G200200, AALP_AA4G207900, AALP_AA4G214900, AALP_AA4G218300, AALP_AA4G251700, AALP_AA4G259900, AALP_AA5G003600, AALP_AA5G005100, AALP_AA5G019800, AALP_AA5G024500, AALP_AA5G035400, AALP_AA5G054100, AALP_AA5G066900, AALP_AA5G080900, AALP_AA5G090300, AALP_AA5G099500, AALP_AA5G112200, AALP_AA5G136200, AALP_AA5G136900, AALP_AA5G171200,
AALP_AA5G179200, AALP_AA5G201300, AALP_AA5G216500, AALP_AA5G233600, AALP_AA5G252600, AALP_AA5G272700, AALP_AA5G280000, AALP_AA6G003300, AALP_AA6G058400, AALP_AA6G073500, AALP_AA6G161000, AALP_AA6G211700, AALP_AA6G283200, AALP_AA6G286800, AALP_AA6G308200, AALP_AA6G339100, AALP_AA7G031200, AALP_AA7G065700, AALP_AA7G065800, AALP_AA7G117200, AALP_AA7G224700, AALP_AA7G237200, AALP_AA7G237300, AALP_AA7G246900, AALP_AA7G252700,
AALP_AA7G258900, AALP_AA7G268900, AALP_AA7G271100, AALP_AA7G273700, AALP_AA8G027600, AALP_AA8G032000, AALP_AA8G049600, AALP_AA8G056700, AALP_AA8G079500, AALP_AA8G085900, AALP_AA8G091600, AALP_AA8G095400, AALP_AA8G129300, AALP_AA8G149500, AALP_AA8G151500, AALP_AA8G165600, AALP_AA8G180500, AALP_AA8G183100, AALP_AA8G193800, AALP_AA8G195700, AALP_AA8G201500, AALP_AA8G238200, AALP_AA8G238700, AALP_AA8G240200, AALP_AA8G240900,
AALP_AA8G384000, AALP_AA8G384100, AALP_AA8G405600, AALP_AA8G411900, AALP_AA8G451000, AALP_AA8G452900, AALP_AA8G463700, AALP_AA8G490900, AALP_AAs39991U000100, AALP_AAs59600U000200, AALP_AAs60861U000100

Regulon: AALP_AA6G268800 targets
